Succinyl-CoA degradation in Saprolegnia diclina VS20

Class: Ketone metabolism. Proteins placed by automatic annotation (unreviewed entries).

Sub-pathway: acetoacetyl-CoA from succinyl-CoA
Step 1 of 1: 3-oxoacid CoA-transferase (EC 2.8.3.5). Genes: SDRG_06022 (T0S1N1)
  a 3-oxo acid + succinyl-CoA = a 3-oxoacyl-CoA + succinate [RHEA:24564]
